Biosynthesis of antibiotics in Ogataea polymorpha (part 1 of 2)
Subsystem of BIOMASS (hanpo-GEM), a genome-scale metabolic model of Ogataea polymorpha. It holds 259 reactions and 198 genes.

1. 2-deoxy-D-arabino-heptulosonate 7-phosphate synthetase, EC 2.5.1.54
   D-erythrose 4-phosphate + H2O + phosphoenolpyruvate → 7-phospho-2-dehydro-3-deoxy-D-arabino-heptonic acid + phosphate  (mitochondrion)
   Genes: Hanpo2_50451 or Hanpo2_82913 or Hanpo2_50451 or Hanpo2_82913
   Note: Included by getModelFromHomology

2. 2-oxo-4-methyl-3-carboxypentanoate decarboxylation, EC 2.6.1.42
   (2S)-2-isopropyl-3-oxosuccinate + H+ → 4-methyl-2-oxopentanoate + CO2  (cytoplasm)
   Genes: Hanpo2_15169
   Note: Included by getModelFromHomology

3. 4-methyl-2-oxopentanoate decarboxylase, EC 4.1.1.-
   4-methyl-2-oxopentanoate + H+ → 3-methylbutanal + CO2  (cytoplasm)
   Genes: Hanpo2_99052
   Note: Included by getModelFromHomology

4. aldehyde dehydrogenase (isoamyl alcohol, NAD), EC 1.1.1.-, 1.1.1.1, 1.1.1.284
   3-methylbutanal + H+ + NADH → isoamylol + NAD  (cytoplasm)
   Genes: Hanpo2_15412 or Hanpo2_82460 or Hanpo2_97210 or Hanpo2_15412 or Hanpo2_82460
   Note: Included by getModelFromHomology

5. aldehyde dehydrogenase (isoamyl alcohol, NADP), EC 1.1.1.2
   3-methylbutanal + H+ + NADPH → isoamylol + NADP(+)  (cytoplasm)
   Genes: Hanpo2_15478 or Hanpo2_15480 or Hanpo2_16382 or Hanpo2_16921 or Hanpo2_81378 or Hanpo2_15478 or Hanpo2_15480 or Hanpo2_16382 or Hanpo2_16921 or Hanpo2_81378
   Note: Included by getModelFromHomology

6. aldehyde dehydrogenase (acetaldehyde, NADP), EC 1.2.1.4
   acetaldehyde + H2O + NADP(+) → acetate + 2 H+ + NADPH  (cytoplasm)
   Genes: Hanpo2_16609 or Hanpo2_16764 or Hanpo2_50694 or Hanpo2_92047 or Hanpo2_92307 or Hanpo2_94101
   Note: Included by getModelFromHomology

7. acetyl-CoA synthetase, EC 6.2.1.1
   acetate + ATP + CoA → acetyl-CoA + AMP + diphosphate  (cytoplasm)
   Genes: Hanpo2_15301 or Hanpo2_15387 or Hanpo2_15301 or Hanpo2_15387
   Note: Included by getModelFromHomology

8. acetyl-CoA C-acetyltransferase, EC 2.3.1.9
   2 acetyl-CoA ⇌ acetoacetyl-CoA + CoA  (cytoplasm)
   Genes: Hanpo2_16634
   Note: Included by getModelFromHomology

9. hydroxymethylglutaryl CoA synthase, EC 2.3.3.10
   acetoacetyl-CoA + acetyl-CoA + H2O → 3-hydroxy-3-methylglutaryl-CoA + CoA + H+  (cytoplasm)
   Genes: Hanpo2_16399
   Note: Included by getModelFromHomology

10. hydroxymethylglutaryl CoA reductase, EC 1.1.1.34
   3-hydroxy-3-methylglutaryl-CoA + 2 H+ + 2 NADPH → (R)-mevalonate + CoA + 2 NADP(+)  (cytoplasm)
   Genes: Hanpo2_15791 or Hanpo2_15791
   Note: Included by getModelFromHomology

11. aldehyde dehydrogenase (indole-3-acetaldehyde, NADP), EC 1.2.1.4
   H2O + indol-3-ylacetaldehyde + NADP(+) → 2 H+ + indole-3-acetate + NADPH  (cytoplasm)
   Genes: Hanpo2_16609 or Hanpo2_16764 or Hanpo2_50694 or Hanpo2_92047 or Hanpo2_92307 or Hanpo2_94101
   Note: Included by getModelFromHomology

12. C-3 sterol dehydrogenase, EC 1.1.1.170
   NADP(+) + zymosterol intermediate 1c → CO2 + H+ + NADPH + zymosterol intermediate 2  (cytoplasm)
   Genes: Hanpo2_95311
   Note: Included by getModelFromHomology

13. C-3 sterol keto reductase (zymosterol), EC 1.1.1.270
   H+ + NADPH + zymosterol intermediate 2 → NADP(+) + zymosterol  (cytoplasm)
   Genes: Hanpo2_94362
   Note: Included by getModelFromHomology

14. glucose 6-phosphate dehydrogenase, EC 1.1.1.49
   D-glucose 6-phosphate + NADP(+) → 6-O-phosphono-D-glucono-1,5-lactone + H+ + NADPH  (cytoplasm)
   Genes: Hanpo2_16324
   Note: Included by getModelFromHomology

15. 6-phosphogluconolactonase, EC 3.1.1.31
   6-O-phosphono-D-glucono-1,5-lactone + H2O → 6-phospho-D-gluconate + H+  (cytoplasm)
   Genes: Hanpo2_91784 or Hanpo2_75091 or Hanpo2_91784
   Note: Included by getModelFromHomology

16. phosphogluconate dehydrogenase, EC 1.1.1.44
   6-phospho-D-gluconate + NADP(+) → CO2 + D-ribulose 5-phosphate + NADPH  (cytoplasm)
   Genes: Hanpo2_17455 or Hanpo2_17455
   Note: Included by getModelFromHomology

17. ribose-5-phosphate isomerase, EC 5.3.1.6
   D-ribulose 5-phosphate ⇌ ribose-5-phosphate  (cytoplasm)
   Genes: Hanpo2_15401 or Hanpo2_6412
   Note: Included by getModelFromHomology

18. phosphopentomutase, EC 5.4.2.2, 5.4.2.7
   alpha-D-ribose 1-phosphate(2-) ⇌ ribose-5-phosphate  (cytoplasm)
   Genes: Hanpo2_102034 or Hanpo2_102034 or Hanpo2_75847
   Note: Included by getModelFromHomology

19. phosphoribosylpyrophosphate synthetase, EC 2.7.6.1
   ATP + ribose-5-phosphate → AMP + H+ + PRPP  (cytoplasm)
   Genes: Hanpo2_101532 or Hanpo2_81312 or Hanpo2_82340 or (Hanpo2_91557 and Hanpo2_101532) or Hanpo2_81312 or Hanpo2_82340 or Hanpo2_91557 or Hanpo2_101532 or Hanpo2_81312 or Hanpo2_82340 or (Hanpo2_91557 and Hanpo2_101532) or Hanpo2_81312 or Hanpo2_82340 or Hanpo2_91557 or Hanpo2_101532 or Hanpo2_81312 or Hanpo2_82340 or (Hanpo2_91557 and Hanpo2_101532) or Hanpo2_81312 or Hanpo2_82340 or Hanpo2_91557 or Hanpo2_101532 or Hanpo2_81312 or Hanpo2_82340 or (Hanpo2_91557 and Hanpo2_101532) or Hanpo2_91557 or Hanpo2_101532 or Hanpo2_81312 or Hanpo2_82340 or (Hanpo2_91557 and Hanpo2_101532) or Hanpo2_91557
   Note: Included by getModelFromHomology

20. anthranilate phosphoribosyltransferase, EC 2.4.2.18
   anthranilate + PRPP → diphosphate + N-(5-phospho-beta-D-ribosyl)anthranilate  (cytoplasm)
   Genes: Hanpo2_77840
   Note: Included by getModelFromHomology

21. phosphoribosylanthranilate isomerase, EC 5.3.1.24
   N-(5-phospho-beta-D-ribosyl)anthranilate → 1-(2-carboxyphenylamino)-1-deoxy-D-ribulose 5-phosphate  (cytoplasm)
   Genes: Hanpo2_81232
   Note: Included by getModelFromHomology

22. indole-3-glycerol-phosphate synthase, EC 4.1.1.48, 4.1.3.27
   1-(2-carboxyphenylamino)-1-deoxy-D-ribulose 5-phosphate + H+ → 1-C-(indol-3-yl)glycerol 3-phosphate + CO2 + H2O  (cytoplasm)
   Genes: Hanpo2_16316
   Note: Included by getModelFromHomology

23. tryptophan synthase (indoleglycerol phosphate), EC 4.2.1.20
   1-C-(indol-3-yl)glycerol 3-phosphate + L-serine → glyceraldehyde 3-phosphate + H2O + L-tryptophan  (cytoplasm)
   Genes: Hanpo2_17363
   Note: Included by getModelFromHomology

24. fructose-bisphosphate aldolase, EC 4.1.2.13
   D-fructose 1,6-bisphosphate ⇌ dihydroxyacetone phosphate + glyceraldehyde 3-phosphate  (cytoplasm)
   Genes: Hanpo2_100096
   Note: Included by getModelFromHomology

25. D-fructose 1-phosphate D-glyceraldehyde-3-phosphate-lyase, EC 4.1.2.13
   D-fructose 1-phosphate ⇌ D-glyceraldehyde + dihydroxyacetone phosphate  (cytoplasm)
   Genes: Hanpo2_100096
   Note: Included by getModelFromHomology

26. sedoheptulose 1,7-bisphosphate D-glyceraldehyde-3-phosphate-lyase, EC 4.1.2.13
   sedoheptulose 1,7-bisphosphate ⇌ D-erythrose 4-phosphate + dihydroxyacetone phosphate  (cytoplasm)
   Genes: Hanpo2_100096
   Note: Included by getModelFromHomology

27. 3-deoxy-D-arabino-heptulosonate 7-phosphate synthetase, EC 2.5.1.54
   D-erythrose 4-phosphate + H2O + phosphoenolpyruvate → 7-phospho-2-dehydro-3-deoxy-D-arabino-heptonic acid + phosphate  (cytoplasm)
   Genes: Hanpo2_50451 or Hanpo2_82913 or Hanpo2_50451 or Hanpo2_82913
   Note: Included by getModelFromHomology

28. 3-dehydroquinate synthase, EC 1.1.1.25, 2.5.1.19, 2.7.1.71, 4.2.1.10, 4.2.3.4
   7-phospho-2-dehydro-3-deoxy-D-arabino-heptonic acid → 3-dehydroquinate + phosphate  (cytoplasm)
   Genes: Hanpo2_15984
   Note: Included by getModelFromHomology

29. 3-dehydroquinate dehydratase, EC 1.1.1.25, 2.5.1.19, 2.7.1.71, 4.2.1.10, 4.2.3.4
   3-dehydroquinate → 3-dehydroshikimate + H2O  (cytoplasm)
   Genes: Hanpo2_15984
   Note: Included by getModelFromHomology

30. shikimate dehydrogenase, EC 1.1.1.25, 2.5.1.19, 2.7.1.71, 4.2.1.10, 4.2.3.4
   3-dehydroshikimate + H+ + NADPH → NADP(+) + shikimate  (cytoplasm)
   Genes: Hanpo2_15984
   Note: Included by getModelFromHomology

31. isocitrate dehydrogenase (NADP), EC 1.1.1.42
   isocitrate + NADP(+) ⇌ 2-oxoglutarate + CO2 + NADPH  (cytoplasm)
   Genes: Hanpo2_16487 or Hanpo2_75230
   Note: Included by getModelFromHomology

32. 2-aminoadipate transaminase, EC 2.6.1.39, 2.6.1.57, 2.6.1.7
   2-oxoadipic acid + L-glutamate ⇌ 2-oxoglutarate + L-2-aminoadipate  (cytoplasm)
   Genes: Hanpo2_15646 or Hanpo2_81781 or Hanpo2_17449 or Hanpo2_98096 or Hanpo2_100208
   Note: Included by getModelFromHomology

33. aspartate transaminase, EC 2.6.1.1
   2-oxoglutarate + L-aspartate ⇌ L-glutamate + oxaloacetate  (cytoplasm)
   Genes: Hanpo2_15884 or Hanpo2_96725
   Note: Included by getModelFromHomology

34. glutamate 5-kinase, EC 2.7.2.11
   ATP + L-glutamate → ADP + L-gamma-glutamyl phosphate  (cytoplasm)
   Genes: Hanpo2_44689
   Note: Included by getModelFromHomology

35. glutamate-5-semialdehyde dehydrogenase, EC 1.2.1.41
   H+ + L-gamma-glutamyl phosphate + NADPH → L-glutamic 5-semialdehyde + NADP(+) + phosphate  (cytoplasm)
   Genes: Hanpo2_16996
   Note: Included by getModelFromHomology

36. prephenate dehydrogenase (NADP), EC 1.3.1.13
   NADP(+) + prephenate → 3-(4-hydroxyphenyl)pyruvate + CO2 + NADPH  (cytoplasm)
   Genes: Hanpo2_82973
   Note: Included by getModelFromHomology

37. tyrosine transaminase, EC 2.6.1.39, 2.6.1.57
   3-(4-hydroxyphenyl)pyruvate + L-glutamate ⇌ 2-oxoglutarate + L-tyrosine  (cytoplasm)
   Genes: Hanpo2_17449 or Hanpo2_98096
   Note: Included by getModelFromHomology

38. glutamate synthase (NADH2), EC 1.4.1.14
   2-oxoglutarate + H+ + L-glutamine + NADH → 2 L-glutamate + NAD  (cytoplasm)
   Genes: Hanpo2_16907
   Note: Included by getModelFromHomology

39. histidinol-phosphate transaminase, EC 2.6.1.9
   3-(imidazol-4-yl)-2-oxopropyl dihydrogen phosphate + L-glutamate → 2-oxoglutarate + L-histidinol phosphate  (cytoplasm)
   Genes: Hanpo2_102119
   Note: Included by getModelFromHomology

40. isoleucine transaminase, EC 2.6.1.42
   2-oxoglutarate + L-isoleucine ⇌ (S)-3-methyl-2-oxopentanoate + L-glutamate  (cytoplasm)
   Genes: Hanpo2_15169
   Note: Included by getModelFromHomology

41. 3-methyl-2-oxopentanoate decarboxylase, EC 4.1.1.-, 4.1.1.1, 4.1.1.43, 4.1.1.74
   (S)-3-methyl-2-oxopentanoate + H+ → 2-methylbutanal + CO2  (cytoplasm)
   Genes: Hanpo2_99052 or Hanpo2_13455 or Hanpo2_95297 or Hanpo2_99052 or Hanpo2_99052 or Hanpo2_99052
   Note: Included by getModelFromHomology

42. aldehyde dehydrogenase (2-methylbutanol, NAD), EC 1.1.1.-, 1.1.1.1, 1.1.1.284
   2-methylbutanal + H+ + NADH → 2-methylbutanol + NAD  (cytoplasm)
   Genes: Hanpo2_15412 or Hanpo2_82460 or Hanpo2_97210 or Hanpo2_15412 or Hanpo2_82460
   Note: Included by getModelFromHomology

43. aldehyde dehydrogenase (2-methylbutanol, NADP), EC 1.1.1.-, 1.1.1.2
   2-methylbutanal + H+ + NADPH → 2-methylbutanol + NADP(+)  (cytoplasm)
   Genes: Hanpo2_15478 or Hanpo2_15480 or Hanpo2_16382 or Hanpo2_16921 or Hanpo2_81378 or Hanpo2_15351 or Hanpo2_15489 or Hanpo2_15624 or Hanpo2_16387 or Hanpo2_17038 or Hanpo2_81143 or Hanpo2_15478 or Hanpo2_15480 or Hanpo2_16382 or Hanpo2_16921 or Hanpo2_81378
   Note: Included by getModelFromHomology

44. leucine transaminase, EC 2.6.1.42
   2-oxoglutarate + L-leucine ⇌ 4-methyl-2-oxopentanoate + L-glutamate  (cytoplasm)
   Genes: Hanpo2_15169
   Note: Included by getModelFromHomology

45. phenylalanine transaminase, EC 2.6.1.39, 2.6.1.57
   2-oxoglutarate + L-phenylalanine ⇌ keto-phenylpyruvate + L-glutamate  (cytoplasm)
   Genes: Hanpo2_17449 or Hanpo2_98096
   Note: Included by getModelFromHomology

46. phenylalanine transaminase, EC 2.6.1.57, 2.6.1.7
   L-phenylalanine + pyruvate ⇌ keto-phenylpyruvate + L-alanine  (cytoplasm)
   Genes: Hanpo2_17449
   Note: Included by getModelFromHomology

47. tryptophan transaminase, EC 2.6.1.57, 2.6.1.7
   keto-phenylpyruvate + L-tryptophan → indole-3-pyruvate + L-phenylalanine  (cytoplasm)
   Genes: Hanpo2_17449
   Note: Included by getModelFromHomology

48. indole-3-pyruvate decarboxylase, EC 4.1.1.-, 4.1.1.1, 4.1.1.43, 4.1.1.74
   H+ + indole-3-pyruvate → CO2 + indol-3-ylacetaldehyde  (cytoplasm)
   Genes: Hanpo2_13455 or Hanpo2_95297 or Hanpo2_99052 or Hanpo2_99052 or Hanpo2_99052
   Note: Included by getModelFromHomology

49. aldehyde dehydrogenase (tryptophol, NAD), EC 1.1.1.-, 1.1.1.1, 1.1.1.284
   H+ + indol-3-ylacetaldehyde + NADH → NAD + tryptophol  (cytoplasm)
   Genes: Hanpo2_15412 or Hanpo2_82460 or Hanpo2_97210 or Hanpo2_15412 or Hanpo2_82460
   Note: Included by getModelFromHomology

50. alanine glyoxylate aminotransferase, EC 2.6.1.44
   glyoxylate + L-alanine → L-glycine + pyruvate  (cytoplasm)
   Genes: Hanpo2_99179
   Note: Included by getModelFromHomology

51. glycine hydroxymethyltransferase, EC 2.1.2.1
   L-serine + THF ⇌ 5,10-methylenetetrahydrofolate + H2O + L-glycine  (cytoplasm)
   Genes: Hanpo2_16103 or Hanpo2_24994
   Note: Included by getModelFromHomology

52. phosphoribosylglycinamidine synthetase, EC 6.3.3.1, 6.3.4.13
   5-phosphoribosylamine + ATP + L-glycine → 5-phospho-ribosyl-glycineamide + ADP + H+ + phosphate  (cytoplasm)
   Genes: Hanpo2_7687
   Note: Included by getModelFromHomology

53. glycinamide ribotide transformylase, EC 2.1.2.2
   10-formyl-THF + 5-phospho-ribosyl-glycineamide → 5'-phosphoribosyl-N-formylglycineamide + H+ + THF  (cytoplasm)
   Genes: Hanpo2_16943
   Note: Included by getModelFromHomology

54. 5'-phosphoribosylformyl glycinamidine synthetase, EC 6.3.5.3
   5'-phosphoribosyl-N-formylglycineamide + ATP + H2O + L-glutamine → 5'-phosphoribosyl-N-formylglycineamidine + ADP + H+ + L-glutamate + phosphate  (cytoplasm)
   Genes: Hanpo2_84264
   Note: Included by getModelFromHomology

55. phopshoribosylaminoimidazole synthetase, EC 6.3.3.1, 6.3.4.13
   5'-phosphoribosyl-N-formylglycineamidine + ATP → 5'-phosphoribosyl-5-aminoimidazole + ADP + 2 H+ + phosphate  (cytoplasm)
   Genes: Hanpo2_7687
   Note: Included by getModelFromHomology

56. phosphoserine transaminase, EC 2.6.1.52
   3-phospho-hydroxypyruvate + L-glutamate → 2-oxoglutarate + 3-phospho-serine  (cytoplasm)
   Genes: Hanpo2_87507
   Note: Included by getModelFromHomology

57. L-erythro-4-hydroxyglutamate:2-oxoglutarate aminotransferase, EC 2.6.1.1
   2-oxoglutarate + erythro-4-hydroxy-L-glutamic acid → 4-hydroxy-2-oxoglutarate + L-glutamate  (cytoplasm)
   Genes: Hanpo2_15884 or Hanpo2_96725
   Note: Included by getModelFromHomology

58. saccharopine dehydrogenase (NADP, L-glutamate forming), EC 1.5.1.10
   H+ + L-allysine + L-glutamate + NADPH → H2O + L-saccharopine + NADP(+)  (cytoplasm)
   Genes: Hanpo2_77849
   Note: Included by getModelFromHomology

59. saccharopine dehydrogenase (NAD, L-lysine forming), EC 1.5.1.7
   H2O + L-saccharopine + NAD → 2-oxoglutarate + H+ + L-lysine + NADH  (cytoplasm)
   Genes: Hanpo2_103592
   Note: Included by getModelFromHomology

60. ornithine transaminase, EC 2.6.1.13
   2-oxoglutarate + ornithine → L-glutamate + L-glutamic 5-semialdehyde  (cytoplasm)
   Genes: Hanpo2_100225 or Hanpo2_14125 or Hanpo2_17039
   Note: Included by getModelFromHomology

61. valine transaminase, EC 2.6.1.42
   2-oxoglutarate + L-valine ⇌ 3-methyl-2-oxobutanoate + L-glutamate  (cytoplasm)
   Genes: Hanpo2_15169
   Note: Included by getModelFromHomology

62. 3-methyl-2-oxobutanoate decarboxylase, EC 4.1.1.-, 4.1.1.1, 4.1.1.43, 4.1.1.74
   3-methyl-2-oxobutanoate + H+ → CO2 + isobutyraldehyde  (cytoplasm)
   Genes: Hanpo2_13455 or Hanpo2_95297 or Hanpo2_99052 or Hanpo2_99052 or Hanpo2_99052
   Note: Included by getModelFromHomology

63. aldehyde dehydrogenase (isobutyl alcohol, NAD), EC 1.1.1.-, 1.1.1.1, 1.1.1.284
   H+ + isobutyraldehyde + NADH → isobutanol + NAD  (cytoplasm)
   Genes: Hanpo2_15412 or Hanpo2_82460 or Hanpo2_97210 or Hanpo2_15412 or Hanpo2_82460
   Note: Included by getModelFromHomology

64. aldehyde dehydrogenase (isobutyl alcohol, NADP), EC 1.1.1.2
   H+ + isobutyraldehyde + NADPH → isobutanol + NADP(+)  (cytoplasm)
   Genes: Hanpo2_15478 or Hanpo2_15480 or Hanpo2_16382 or Hanpo2_16921 or Hanpo2_81378 or Hanpo2_15478 or Hanpo2_15480 or Hanpo2_16382 or Hanpo2_16921 or Hanpo2_81378
   Note: Included by getModelFromHomology

65. tryptophan transaminase, EC 2.6.1.39, 2.6.1.57
   2-oxoglutarate + L-tryptophan → indole-3-pyruvate + L-glutamate  (cytoplasm)
   Genes: Hanpo2_17449 or Hanpo2_98096
   Note: Included by getModelFromHomology

66. phosphoserine phosphatase (L-serine), EC 3.1.3.3
   3-phospho-serine + H2O → L-serine + phosphate  (cytoplasm)
   Genes: Hanpo2_15453
   Note: Included by getModelFromHomology

67. cystathionine beta-synthase, EC 4.2.1.22
   L-homocysteine + L-serine → H2O + L-cystathionine  (cytoplasm)
   Genes: Hanpo2_103496 or Hanpo2_23954
   Note: Included by getModelFromHomology

68. cystathionine g-lyase, EC 4.4.1.1
   H2O + L-cystathionine → 2-oxobutanoate + ammonium + L-cysteine  (cytoplasm)
   Genes: Hanpo2_47169
   Note: Included by getModelFromHomology

69. cystathionine gamma-synthase, EC 2.5.1.48
   L-cysteine + O-acetyl-L-homoserine → acetate + H+ + L-cystathionine  (cytoplasm)
   Genes: Hanpo2_15783
   Note: Included by getModelFromHomology

70. O-succinylhomoserine lyase (L-cysteine), EC 4.4.1.1
   L-cysteine + O-succinyl-L-homoserine ⇌ H+ + L-cystathionine + succinate  (cytoplasm)
   Genes: Hanpo2_15783 or Hanpo2_15783 or Hanpo2_47169
   Note: Included by getModelFromHomology

71. phosphoribosylaminoimidazolecarboxamide formyltransferase, EC 2.1.2.3, 3.5.4.10
   10-formyl-THF + AICAR ⇌ phosphoribosyl-formamido-carboxamide + THF  (cytoplasm)
   Genes: Hanpo2_15686 or Hanpo2_15686
   Note: Included by getModelFromHomology

72. inosine monophosphate cyclohydrolase, EC 2.1.2.3, 3.5.4.10
   phosphoribosyl-formamido-carboxamide ⇌ H2O + IMP  (cytoplasm)
   Genes: Hanpo2_15686 or Hanpo2_15686
   Note: Included by getModelFromHomology

73. pyruvate decarboxylase, EC 4.1.1.-, 4.1.1.1, 4.1.1.43, 4.1.1.74
   H+ + pyruvate → acetaldehyde + CO2  (cytoplasm)
   Genes: Hanpo2_13455 or Hanpo2_95297 or Hanpo2_99052 or Hanpo2_99052 or Hanpo2_99052
   Note: Included by getModelFromHomology

74. acetaldehyde condensation, EC 4.1.1.-, 4.1.1.1, 4.1.1.43, 4.1.1.74
   2 acetaldehyde → (R)-acetoin  (cytoplasm)
   Genes: Hanpo2_13455 or Hanpo2_95297 or Hanpo2_99052 or Hanpo2_99052 or Hanpo2_99052
   Note: Included by getModelFromHomology

75. pyruvate decarboxylase (acetoin-forming), EC 4.1.1.-, 4.1.1.1, 4.1.1.43, 4.1.1.74
   acetaldehyde + H+ + pyruvate → (R)-acetoin + CO2  (cytoplasm)
   Genes: Hanpo2_13455 or Hanpo2_95297 or Hanpo2_99052 or Hanpo2_99052 or Hanpo2_99052
   Note: Included by getModelFromHomology

76. alcohol dehydrogenase, (acetaldehyde to ethanol), EC 1.1.1.1
   acetaldehyde + H+ + NADH → ethanol + NAD  (cytoplasm)
   Genes: Hanpo2_15412 or Hanpo2_82460 or Hanpo2_15412 or Hanpo2_82460
   Note: Included by getModelFromHomology

77. alcohol dehydrogenase (ethanol to acetaldehyde), EC 1.1.1.1
   ethanol + NAD → acetaldehyde + H+ + NADH  (cytoplasm)
   Genes: Hanpo2_15412 or Hanpo2_82460
   Note: Included by getModelFromHomology

78. tyrosine transaminase, EC 2.6.1.57, 2.6.1.7
   3-(4-hydroxyphenyl)pyruvate + L-alanine ⇌ L-tyrosine + pyruvate  (cytoplasm)
   Genes: Hanpo2_17449
   Note: Included by getModelFromHomology

79. malate dehydrogenase, cytoplasmic, EC 1.1.1.37
   (S)-malate + NAD ⇌ H+ + NADH + oxaloacetate  (cytoplasm)
   Genes: Hanpo2_16957 or Hanpo2_83598
   Note: Included by getModelFromHomology

80. phosphoenolpyruvate carboxykinase, EC 4.1.1.49
   ATP + oxaloacetate → ADP + CO2 + phosphoenolpyruvate  (cytoplasm)
   Genes: Hanpo2_9224
   Note: Included by getModelFromHomology

81. 3-phosphoshikimate 1-carboxyvinyltransferase, EC 1.1.1.25, 2.5.1.19, 2.7.1.71, 4.2.1.10, 4.2.3.4
   3-phosphoshikimic acid + phosphoenolpyruvate → 5-O-(1-carboxyvinyl)-3-phosphoshikimic acid + phosphate  (cytoplasm)
   Genes: Hanpo2_15984
   Note: Included by getModelFromHomology

82. chorismate synthase, EC 4.2.3.5
   5-O-(1-carboxyvinyl)-3-phosphoshikimic acid → chorismate + phosphate  (cytoplasm)
   Genes: Hanpo2_48315
   Note: Included by getModelFromHomology

83. anthranilate synthase, EC 4.1.3.27
   chorismate + L-glutamine → anthranilate + H+ + L-glutamate + pyruvate  (cytoplasm)
   Genes: Hanpo2_17033 and Hanpo2_16316
   Note: Included by getModelFromHomology

84. chorismate mutase, EC 5.4.99.5
   chorismate → prephenate  (cytoplasm)
   Genes: Hanpo2_16504
   Note: Included by getModelFromHomology

85. enolase, EC 4.2.1.11
   2-phospho-D-glyceric acid ⇌ H2O + phosphoenolpyruvate  (cytoplasm)
   Genes: Hanpo2_25347 or Hanpo2_25347 or Hanpo2_25347 or Hanpo2_25347 or Hanpo2_25347
   Note: Included by getModelFromHomology

86. pyruvate kinase, EC 2.7.1.40
   ADP + H+ + phosphoenolpyruvate → ATP + pyruvate  (cytoplasm)
   Genes: Hanpo2_15725 or Hanpo2_15725
   Note: Included by getModelFromHomology

87. shikimate kinase, EC 1.1.1.25, 2.5.1.19, 2.7.1.71, 4.2.1.10, 4.2.3.4
   ATP + shikimate → 3-phosphoshikimic acid + ADP + H+  (cytoplasm)
   Genes: Hanpo2_15984
   Note: Included by getModelFromHomology

88. transaldolase, EC 2.2.1.2
   glyceraldehyde 3-phosphate + sedoheptulose 7-phosphate ⇌ D-erythrose 4-phosphate + D-fructose 6-phosphate  (cytoplasm)
   Genes: Hanpo2_17502 or Hanpo2_17504 or Hanpo2_17502 or Hanpo2_17504
   Note: Included by getModelFromHomology

89. transketolase 2, EC 2.2.1.1
   D-erythrose 4-phosphate + D-xylulose 5-phosphate ⇌ D-fructose 6-phosphate + glyceraldehyde 3-phosphate  (cytoplasm)
   Genes: Hanpo2_103232 or Hanpo2_16032 or Hanpo2_95557 or Hanpo2_103232 or Hanpo2_16032 or Hanpo2_95557
   Note: Included by getModelFromHomology

90. glucose-6-phosphate isomerase, EC 5.3.1.9
   D-glucose 6-phosphate ⇌ D-fructose 6-phosphate  (cytoplasm)
   Genes: Hanpo2_15567
   Note: Included by getModelFromHomology

91. glutamine-fructose-6-phosphate transaminase, EC 2.6.1.16
   D-fructose 6-phosphate + L-glutamine → alpha-D-glucosamine 6-phosphate + L-glutamate  (cytoplasm)
   Genes: Hanpo2_84591 or Hanpo2_84591
   Note: Included by getModelFromHomology

92. phosphoglucosamine mutase, EC 5.4.2.3
   alpha-D-glucosamine 1-phosphate ⇌ alpha-D-glucosamine 6-phosphate  (cytoplasm)
   Genes: Hanpo2_75900
   Note: Included by getModelFromHomology

93. mannose-6-phosphate isomerase, EC 5.3.1.8
   D-mannose 6-phosphate ⇌ D-fructose 6-phosphate  (cytoplasm)
   Genes: Hanpo2_89623
   Note: Included by getModelFromHomology

94. phosphofructokinase, EC 2.7.1.11
   ATP + D-fructose 6-phosphate → ADP + D-fructose 1,6-bisphosphate + H+  (cytoplasm)
   Genes: Hanpo2_15722 or Hanpo2_16992 or Hanpo2_15722 or (Hanpo2_16992 and Hanpo2_15722) or Hanpo2_16992
   Note: Included by getModelFromHomology

95. fructose-bisphosphatase, EC 3.1.3.11
   D-fructose 1,6-bisphosphate + H2O → D-fructose 6-phosphate + phosphate  (cytoplasm)
   Genes: Hanpo2_16585
   Note: Included by getModelFromHomology

96. glyceraldehyde-3-phosphate dehydrogenase, EC 1.2.1.12
   glyceraldehyde 3-phosphate + NAD + phosphate ⇌ 1,3-bisphospho-D-glycerate + H+ + NADH  (cytoplasm)
   Genes: Hanpo2_89929 or Hanpo2_89929 or Hanpo2_89929
   Note: Included by getModelFromHomology

97. diphosphoglyceromutase, EC 5.4.2.11
   1,3-bisphospho-D-glycerate ⇌ 2,3-bisphospho-D-glyceric acid + H+  (cytoplasm)
   Genes: Hanpo2_11645 or Hanpo2_82924
   Note: Included by getModelFromHomology

98. phosphoglycerate kinase, EC 2.7.2.3
   1,3-bisphospho-D-glycerate + ADP ⇌ 3-phosphonato-D-glycerate(3-) + ATP  (cytoplasm)
   Genes: Hanpo2_102344
   Note: Included by getModelFromHomology

99. phosphoglycerate dehydrogenase, EC 1.1.1.399, 1.1.1.95
   3-phosphonato-D-glycerate(3-) + NAD → 3-phospho-hydroxypyruvate + H+ + NADH  (cytoplasm)
   Genes: Hanpo2_17060 or Hanpo2_17060
   Note: Included by getModelFromHomology

100. phosphoglycerate mutase, EC 5.4.2.11
   3-phosphonato-D-glycerate(3-) ⇌ 2-phospho-D-glyceric acid  (cytoplasm)
   Genes: Hanpo2_15189 or Hanpo2_11645 or Hanpo2_82924
   Note: Included by getModelFromHomology

101. transketolase 1, EC 2.2.1.1
   D-xylulose 5-phosphate + ribose-5-phosphate ⇌ glyceraldehyde 3-phosphate + sedoheptulose 7-phosphate  (cytoplasm)
   Genes: Hanpo2_103232 or Hanpo2_16032 or Hanpo2_95557 or Hanpo2_103232 or Hanpo2_16032 or Hanpo2_95557
   Note: Included by getModelFromHomology

102. triose-phosphate isomerase, EC 5.3.1.1
   dihydroxyacetone phosphate ⇌ glyceraldehyde 3-phosphate  (cytoplasm)
   Genes: Hanpo2_44849
   Note: Included by getModelFromHomology

103. phosphofructokinase (s7p), EC 2.7.1.11
   ATP + sedoheptulose 7-phosphate → ADP + H+ + sedoheptulose 1,7-bisphosphate  (cytoplasm)
   Genes: Hanpo2_15722 or Hanpo2_16992 or Hanpo2_15722 or (Hanpo2_16992 and Hanpo2_15722) or Hanpo2_16992
   Note: Included by getModelFromHomology

104. sedoheptulose bisphosphatase, EC 3.1.3.37
   sedoheptulose 1,7-bisphosphate → phosphate + sedoheptulose 7-phosphate  (cytoplasm)
   Genes: Hanpo2_98346
   Note: Included by getModelFromHomology

105. phosphoribosylpyrophosphate amidotransferase, EC 2.4.2.14
   H2O + L-glutamine + PRPP → 5-phosphoribosylamine + diphosphate + L-glutamate  (cytoplasm)
   Genes: Hanpo2_15618
   Note: Included by getModelFromHomology

106. ribulose 5-phosphate 3-epimerase, EC 5.1.3.1
   D-ribulose 5-phosphate ⇌ D-xylulose 5-phosphate  (cytoplasm)
   Genes: Hanpo2_48948
   Note: Included by getModelFromHomology

107. S-adenosyl-methionine delta-24-sterol-c-methyltransferase, EC 2.1.1.41
   S-adenosyl-L-methionine + zymosterol → fecosterol + H+ + S-adenosyl-L-homocysteine  (cytoplasm)
   Genes: Hanpo2_98634
   Note: Included by getModelFromHomology

108. C-8 sterol isomerase, EC 5.-.-.-
   fecosterol → episterol  (cytoplasm)
   Genes: Hanpo2_11793
   Note: Included by getModelFromHomology

109. C-5 sterol desaturase, EC 1.14.19.20
   episterol + H+ + NADPH + oxygen → ergosta-5,7,24(28)-trien-3beta-ol + 2 H2O + NADP(+)  (cytoplasm)
   Genes: Hanpo2_76469
   Note: Included by getModelFromHomology

110. C-22 sterol desaturase (NADP), EC 1.14.19.41
   ergosta-5,7,24(28)-trien-3beta-ol + H+ + NADPH + oxygen → ergosta-5,7,22,24(28)-tetraen-3beta-ol + 2 H2O + NADP(+)  (cytoplasm)
   Genes: Hanpo2_98776
   Note: Included by getModelFromHomology

111. homoserine O-trans-acetylase, EC 2.3.1.31
   acetyl-CoA + L-homoserine → CoA + O-acetyl-L-homoserine  (cytoplasm)
   Genes: Hanpo2_22750
   Note: Included by getModelFromHomology

112. 2-oxo-4-methyl-3-carboxypentanoate decarboxylation, EC 2.6.1.42
   (2S)-2-isopropyl-3-oxosuccinate + H+ → 4-methyl-2-oxopentanoate + CO2  (mitochondrion)
   Genes: Hanpo2_15169
   Note: Included by getModelFromHomology

113. leucine transaminase, EC 2.6.1.42
   2-oxoglutarate + L-leucine ⇌ 4-methyl-2-oxopentanoate + L-glutamate  (mitochondrion)
   Genes: Hanpo2_15169
   Note: Included by getModelFromHomology

114. acteylornithine transaminase, EC 2.6.1.11
   2-acetamido-5-oxopentanoate + L-glutamate → 2-oxoglutarate + N(2)-acetyl-L-ornithine  (mitochondrion)
   Genes: Hanpo2_97907
   Note: Included by getModelFromHomology

115. isoleucine transaminase, EC 2.6.1.42
   2-oxoglutarate + L-isoleucine ⇌ (S)-3-methyl-2-oxopentanoate + L-glutamate  (mitochondrion)
   Genes: Hanpo2_15169
   Note: Included by getModelFromHomology

116. aspartate transaminase, EC 2.6.1.1
   L-glutamate + oxaloacetate → 2-oxoglutarate + L-aspartate  (mitochondrion)
   Genes: Hanpo2_15884 or Hanpo2_96725
   Note: Included by getModelFromHomology

117. L-erythro-4-hydroxyglutamate:2-oxoglutarate aminotransferase, EC 2.6.1.1
   2-oxoglutarate + erythro-4-hydroxy-L-glutamic acid → 4-hydroxy-2-oxoglutarate + L-glutamate  (mitochondrion)
   Genes: Hanpo2_15884 or Hanpo2_96725
   Note: Included by getModelFromHomology

118. N-acteylglutamate synthase, EC 2.3.1.1, 2.3.1.35
   acetyl-CoA + L-glutamate ⇌ CoA + H+ + N-acetyl-L-glutamate  (mitochondrion)
   Genes: Hanpo2_93702
   Note: Included by getModelFromHomology

119. acetylglutamate kinase, EC 1.2.1.38, 2.7.2.8
   ATP + N-acetyl-L-glutamate → ADP + N-acetyl-L-gamma-glutamyl phosphate  (mitochondrion)
   Genes: Hanpo2_16445
   Note: Included by getModelFromHomology

120. N-acetyl-g-glutamyl-phosphate reductase, EC 1.2.1.38, 2.7.2.8
   H+ + N-acetyl-L-gamma-glutamyl phosphate + NADPH → 2-acetamido-5-oxopentanoate + NADP(+) + phosphate  (mitochondrion)
   Genes: Hanpo2_16445
   Note: Included by getModelFromHomology

121. aldehyde dehydrogenase (acetylaldehyde, NADP), EC 1.2.1.5
   acetaldehyde + H2O + NADP(+) → acetate + 2 H+ + NADPH  (mitochondrion)
   Genes: Hanpo2_16609 or Hanpo2_16656 or Hanpo2_16764 or Hanpo2_50694 or Hanpo2_92047 or Hanpo2_92307 or Hanpo2_94101 or Hanpo2_16764 or Hanpo2_50694 or Hanpo2_92047 or Hanpo2_92307 or Hanpo2_94101
   Note: Included by getModelFromHomology

122. acetyl-CoA synthetase, EC 6.2.1.1
   acetate + ATP + CoA → acetyl-CoA + AMP + diphosphate  (mitochondrion)
   Genes: Hanpo2_15301 or Hanpo2_15387
   Note: Included by getModelFromHomology

123. acetyl-CoA C-acetyltransferase, EC 2.3.1.9
   2 acetyl-CoA ⇌ acetoacetyl-CoA + CoA  (mitochondrion)
   Genes: Hanpo2_16634
   Note: Included by getModelFromHomology

124. hydroxymethylglutaryl CoA synthase, EC 2.3.3.10
   acetoacetyl-CoA + acetyl-CoA + H2O → 3-hydroxy-3-methylglutaryl-CoA + CoA + H+  (mitochondrion)
   Genes: Hanpo2_16399
   Note: Included by getModelFromHomology